DNA Double Strand Break Response

Organism: Saccharomyces cerevisiae
Source: Reactome R-SCE-5693606; GO: double-strand break repair (GO:0006302)

Inferred computationally, by protein orthology, from the curated human pathway; names of forms and residue numbers follow that pathway's proteins.

Parent pathway: DNA Double-Strand Break Repair
Contains the pathways:
- Sensing of DNA Double Strand Breaks (followed by: Recruitment and ATM-mediated phosphorylation of repair and signaling proteins at DNA double strand breaks)
- Recruitment and ATM-mediated phosphorylation of repair and signaling proteins at DNA double strand breaks

Evidence (PubMed): 20965415

Members (sub-pathways included) (6): MEC1, MRE11, RAD50, RAD53, SAS2, TEL1